Glycolysis / Gluconeogenesis - Bartonella clarridgeiae
KEGG pathway bcd00010
Organism: Bartonella clarridgeiae (Prokaryotes > Bacteria > Alphaproteobacteria > Bartonella)
Genes are placed on KEGG's reference pathway by orthology. The organism may not use every step.
Class: Metabolism > Carbohydrate metabolism

Glycolysis is the process of converting glucose into pyruvate and generating small amounts of ATP (energy) and NADH (reducing power). It is a central pathway that produces important precursor metabolites: six-carbon compounds of glucose-6P and fructose-6P and three-carbon compounds of glycerone-P, glyceraldehyde-3P, glycerate-3P, phosphoenolpyruvate, and pyruvate. Acetyl-CoA, another important precursor metabolite, is produced by oxidative decarboxylation of pyruvate. When the enzyme genes of this pathway are examined in completely sequenced genomes, the reaction steps of three-carbon compounds from glycerone-P to pyruvate form a conserved core module, which is found in almost all organisms and which sometimes contains operon structures in bacterial genomes. Gluconeogenesis is a synthesis pathway of glucose from noncarbohydrate precursors. It is essentially a reversal of glycolysis with minor variations of alternative paths.

Pyruvate oxidation, pyruvate => acetyl-CoA (module M00307, complete in this genome):
1) Pyruvate + Thiamin diphosphate => 2-(alpha-Hydroxyethyl)thiamine diphosphate. Pyruvate + Thiamin diphosphate <=> 2-(alpha-Hydroxyethyl)thiamine diphosphate + CO2 (R00014, EC 1.2.4.1). Catalysed by pyruvate dehydrogenase E1 component subunit alpha: pdhA (BARCL_0593); pyruvate dehydrogenase E1 component subunit beta: pdhB (BARCL_0594).
2) 2-(alpha-Hydroxyethyl)thiamine diphosphate + Enzyme N6-(lipoyl)lysine <=> [Dihydrolipoyllysine-residue acetyltransferase] S-acetyldihydrolipoyllysine + Thiamin diphosphate (R03270, EC 1.2.4.1). Catalysed by pyruvate dehydrogenase E1 component subunit alpha: pdhA; pyruvate dehydrogenase E1 component subunit beta: pdhB.
3) [Dihydrolipoyllysine-residue acetyltransferase] S-acetyldihydrolipoyllysine <=> Acetyl-CoA + Enzyme N6-(dihydrolipoyl)lysine. Acetyl-CoA + Enzyme N6-(dihydrolipoyl)lysine <=> CoA + [Dihydrolipoyllysine-residue acetyltransferase] S-acetyldihydrolipoyllysine (R02569, EC 2.3.1.12). Catalysed by pyruvate dehydrogenase E2 component (dihydrolipoyllysine-residue acetyltransferase): pdhC (BARCL_0595).
- Alternative to steps 1-3: Pyruvate => Acetyl-CoA. Pyruvate + CoA + NAD+ <=> Acetyl-CoA + CO2 + NADH + H+ (R00209, EC 1.2.1.104). Catalysed by pyruvate dehydrogenase E1 component subunit alpha: pdhA; pyruvate dehydrogenase E1 component subunit beta: pdhB; dihydrolipoyl dehydrogenase: lpdA (BARCL_0596), lpdA (BARCL_1376); pyruvate dehydrogenase E2 component (dihydrolipoyllysine-residue acetyltransferase): pdhC.
4) Enzyme N6-(dihydrolipoyl)lysine <=> Enzyme N6-(lipoyl)lysine. Enzyme N6-(dihydrolipoyl)lysine + NAD+ <=> Enzyme N6-(lipoyl)lysine + NADH + H+ (R07618, EC 1.8.1.4). Catalysed by dihydrolipoyl dehydrogenase: lpdA.

Gluconeogenesis, oxaloacetate => fructose-6P (module M00003, partly present):
1) Oxaloacetate => Phosphoenolpyruvate. Reaction R00431 or R00726 or R00341. No gene is listed for this step.
2) Phosphoenolpyruvate <=> 2-Phospho-D-glycerate. 2-Phospho-D-glycerate <=> Phosphoenolpyruvate + H2O (R00658, EC 4.2.1.11). Catalysed by enolase 1/2/3: eno (BARCL_0590).
3) 2-Phospho-D-glycerate <=> 3-Phospho-D-glycerate (R01518, EC 5.4.2.11). Catalysed by 2,3-bisphosphoglycerate-dependent phosphoglycerate mutase: gpmA (BARCL_0257).
4) 3-Phospho-D-glycerate <=> 3-Phospho-D-glyceroyl phosphate. ATP + 3-Phospho-D-glycerate <=> ADP + 3-Phospho-D-glyceroyl phosphate (R01512, EC 2.7.2.3). Catalysed by phosphoglycerate kinase: pgk (BARCL_1240).
5) 3-Phospho-D-glyceroyl phosphate <=> D-Glyceraldehyde 3-phosphate. D-Glyceraldehyde 3-phosphate + Orthophosphate + NAD+ <=> 3-Phospho-D-glyceroyl phosphate + NADH + H+ (R01061, EC 1.2.1.12). Catalysed by glyceraldehyde 3-phosphate dehydrogenase (phosphorylating): gapA (BARCL_1242).
6) D-Glyceraldehyde 3-phosphate <=> Glycerone phosphate (R01015, EC 5.3.1.1). Catalysed by triosephosphate isomerase (TIM): tpiA (BARCL_0586).
7) Glycerone phosphate + D-Glyceraldehyde 3-phosphate <=> D-Fructose 1,6-bisphosphate. D-Fructose 1,6-bisphosphate <=> Glycerone phosphate + D-Glyceraldehyde 3-phosphate (R01068, EC 4.1.2.13). Catalysed by fructose-bisphosphate aldolase, class I: fbaB (BARCL_1239).
8) D-Fructose 1,6-bisphosphate => D-Fructose 6-phosphate. D-Fructose 1,6-bisphosphate + H2O <=> D-Fructose 6-phosphate + Orthophosphate (R00762, EC 3.1.3.11). Catalysed by fructose-1,6-bisphosphatase II / sedoheptulose-1,7-bisphosphatase: glpX (BARCL_0667).

Further reactions:
- alpha-D-Glucose 6-phosphate <=> D-Fructose 6-phosphate (R13199, EC 5.3.1.9). Catalysed by glucose-6-phosphate isomerase: pgi (BARCL_0249).
- alpha-D-Glucose 6-phosphate <=> beta-D-Glucose 6-phosphate (R02739, EC 5.3.1.9). Catalysed by glucose-6-phosphate isomerase: pgi.
- alpha-D-Glucose 6-phosphate <=> beta-D-Fructose 6-phosphate (R02740, EC 5.3.1.9). Catalysed by glucose-6-phosphate isomerase: pgi.
- Pyruvate <=> Phosphoenolpyruvate. ATP + Pyruvate + Orthophosphate <=> AMP + Phosphoenolpyruvate + Diphosphate (R00206, EC 2.7.9.1). Catalysed by pyruvate, orthophosphate dikinase: ppdK (BARCL_0369).
- Acetaldehyde <=> Acetate. Acetaldehyde + NAD+ + H2O <=> Acetate + NADH + H+ (R00710, EC 1.2.1.3). Catalysed by aldehyde dehydrogenase (NAD+): aldA (BARCL_0229).
- D-Glucose 1-phosphate <=> alpha-D-Glucose 6-phosphate (R00959, EC 5.4.2.2). Catalysed by phosphoglucomutase: pgm (BARCL_1146).

Compounds on the reference map, across all species:
Pyruvate; Acetyl-CoA; D-Glucose; Acetate; Oxaloacetate; Thiamin diphosphate; Phosphoenolpyruvate; Acetaldehyde; D-Fructose 6-phosphate; D-Glucose 1-phosphate; Glycerone phosphate; D-Glyceraldehyde 3-phosphate; (S)-Lactate; 3-Phospho-D-glycerate; beta-D-Glucose; 3-Phospho-D-glyceroyl phosphate; alpha-D-Glucose; D-Fructose 1,6-bisphosphate; Ethanol; 2-Phospho-D-glycerate; alpha-D-Glucose 6-phosphate; 2,3-Bisphospho-D-glycerate; beta-D-Glucose 6-phosphate; Salicin; 2-(alpha-Hydroxyethyl)thiamine diphosphate; Arbutin; Arbutin 6-phosphate; Salicin 6-phosphate; Enzyme N6-(lipoyl)lysine; Enzyme N6-(dihydrolipoyl)lysine; [Dihydrolipoyllysine-residue acetyltransferase] S-acetyldihydrolipoyllysine

Modules complete in this genome:
- Pyruvate oxidation, pyruvate => acetyl-CoA (M00307)

Related pathways:
- Citrate cycle (TCA cycle); Pentose phosphate pathway; Starch and sucrose metabolism; Pyruvate metabolism; Propanoate metabolism; Carbon fixation by Calvin cycle
